Organism: Sesamum indicum
Source: PlantRegMap
Method: promoter motif matches that lie in conserved elements or pass the FunTFBS conservation filter

Targets with a functional binding site (FunTFBS) (3):
LOC105167193, LOC105158092, LOC105172770

Targets with a motif in a conserved element (8):
LOC105156642, LOC105159830, LOC105162175, LOC105157637, LOC105168480, LOC105164496, LOC105161946, LOC105174816

Regulon: LOC105158857 targets
